A KEGG organism pathway
Organism: Mycobacterium shigaense (Prokaryotes > Bacteria > Actinomycetota > Mycobacterium)
Genes are placed on KEGG's reference pathway by orthology. The organism may not use every step.

Genes:
  ku (MSG_04111): non-homologous end joining protein Ku [K10979]
  ligD_1 (MSG_04105): multifunctional non-homologous end joining DNA repair protein LigD [K01971; EC 6.5.1.1]
  ligD_2 (MSG_04106): multifunctional non-homologous end joining DNA repair protein LigD [K01971; EC 6.5.1.1]
  MSG_02294: ATP-dependent DNA ligase [K01971; EC 6.5.1.1]

Name of this pathway: Non-homologous end-joining - Mycobacterium shigaense
KEGG pathway mshg03450
Class: Genetic Information Processing > Replication and repair
